Isopentenyl diphosphate biosynthesis via DXP pathway in Pseudonocardia bannensis

Class: Isoprenoid biosynthesis. Proteins placed by automatic annotation (unreviewed entries).

Sub-pathway: isopentenyl diphosphate from 1-deoxy-D-xylulose 5-phosphate
Step 1 of 6: 1-deoxy-D-xylulose-5-phosphate reductoisomerase (EC 1.1.1.267). Genes: dxr (HF519_15490, A0A848DK69)
  2-C-methyl-D-erythritol 4-phosphate + NADP(+) = 1-deoxy-D-xylulose 5-phosphate + NADPH + H(+) [RHEA:13717]
Step 2 of 6: 2-C-methyl-D-erythritol 4-phosphate cytidylyltransferase (EC 2.7.7.60). Genes: ispD (HF519_22175, A0A848DP48)
  2-C-methyl-D-erythritol 4-phosphate + CTP + H(+) = 4-CDP-2-C-methyl-D-erythritol + diphosphate [RHEA:13429]
Step 3 of 6: 4-(cytidine 5'-diphospho)-2-C-methyl-D-erythritol kinase (EC 2.7.1.148). Genes: ispE (HF519_02655, A0A848DD24)
  4-CDP-2-C-methyl-D-erythritol + ATP = 4-CDP-2-C-methyl-D-erythritol 2-phosphate + ADP + H(+) [RHEA:18437]
Step 4 of 6: 2-C-methyl-D-erythritol 2,4-cyclodiphosphate synthase (EC 4.6.1.12). Genes: ispF (HF519_22170, A0A848DNX3)
  4-CDP-2-C-methyl-D-erythritol 2-phosphate = 2-C-methyl-D-erythritol 2,4-cyclic diphosphate + CMP [RHEA:23864]
Step 5 of 6: (E)-4-hydroxy-3-methylbut-2-enyl-diphosphate synthase (flavodoxin) (EC 1.17.7.3). Genes: ispG (HF519_15475, A0A848DK90)
  (2E)-4-hydroxy-3-methylbut-2-enyl diphosphate + oxidized [flavodoxin] + H2O + 2 H(+) = 2-C-methyl-D-erythritol 2,4-cyclic diphosphate + reduced [flavodoxin] [RHEA:43604]
Step 6 of 6: 4-hydroxy-3-methylbut-2-enyl diphosphate reductase (EC 1.17.7.4). Genes: ispH (HF519_08080, A0A848DG79)
  dimethylallyl diphosphate + 2 oxidized [2Fe-2S]-[ferredoxin] + H2O = (2E)-4-hydroxy-3-methylbut-2-enyl diphosphate + 2 reduced [2Fe-2S]-[ferredoxin] + 2 H(+) [RHEA:24825]
  isopentenyl diphosphate + 2 oxidized [2Fe-2S]-[ferredoxin] + H2O = (2E)-4-hydroxy-3-methylbut-2-enyl diphosphate + 2 reduced [2Fe-2S]-[ferredoxin] + 2 H(+) [RHEA:24488]
